Organism: Zavarzinia aquatilis. Proteins placed by automatic annotation (unreviewed entries).

Member: 3-deoxy-8-phosphooctulonate synthase (EC 2.5.1.55). Genes: kdsA (DKG74_02545, A0A317EIF4)
  D-arabinose 5-phosphate + phosphoenolpyruvate + H2O = 3-deoxy-alpha-D-manno-2-octulosonate-8-phosphate + phosphate [RHEA:14053]

Pathway: lipopolysaccharide biosynthesis (bacterial outer membrane biogenesis) in Zavarzinia aquatilis.
